UDP-N-acetyl-alpha-D-glucosamine biosynthesis in Pukyongiella litopenaei

Class: Nucleotide-sugar biosynthesis. Proteins placed by automatic annotation (unreviewed entries).

Sub-pathway: UDP-N-acetyl-alpha-D-glucosamine from N-acetyl-alpha-D-glucosamine 1-phosphate
Step 1 of 1: UDP-N-acetylglucosamine diphosphorylase (EC 2.7.7.23); glucosamine-1-phosphate N-acetyltransferase (EC 2.3.1.157). Genes: glmU (C6Y53_05540, A0A2S0MMW2)
  N-acetyl-alpha-D-glucosamine 1-phosphate + UTP + H(+) = UDP-N-acetyl-alpha-D-glucosamine + diphosphate [RHEA:13509]
  alpha-D-glucosamine 1-phosphate + acetyl-CoA = N-acetyl-alpha-D-glucosamine 1-phosphate + CoA + H(+) [RHEA:13725]
